Phosphotransferase system (PTS) - Pontivivens nitratireducens
KEGG pathway mon02060
Organism: Pontivivens nitratireducens (Prokaryotes > Bacteria > Alphaproteobacteria > Pontivivens)
The steps and any description are KEGG's general ones. This genome's genes are matched to them by orthology.
Class: Environmental Information Processing > Membrane transport

[Interactions and regulation (reference wiring, genes placed by orthology)]
  G8E03_13610 [ptsH] activates G8E03_13615 [manXa] by phosphorylation.
  G8E03_13615 [manXa] is linked to D-Mannose 6-phosphate (relation type not given).
  D-Mannose is linked to G8E03_13615 [manXa] (relation type not given).
  Nitrogen is linked to ptsN (relation type not given).

[Genes]
  G8E03_13610: HPr family phosphocarrier protein [K02784]
  G8E03_13615: PTS fructose transporter subunit IIA [K02793; EC 2.7.1.191]
  ptsP (G8E03_04075): phosphoenolpyruvate--protein phosphotransferase [K08484; EC 2.7.3.9]
  ptsN (G8E03_03230): PTS IIA-like nitrogen regulatory protein PtsN [K02806; EC 2.7.1.-]
